# 10 > 3 > 1 > 3

Organism: Solanum tuberosum
Source: MapMan bin assignment (Mercator4 v7, UniTato)

Genes assigned to this bin (2):
- Soltu.DM.10G020520
- Soltu.DM.09G000750

Identifier: 10.3.1.3
Parent bin: Phytohormone action > brassinosteroid > biosynthesis
